L-histidine biosynthesis in Mariniflexile fucanivorans

Class: Amino-acid biosynthesis. Proteins placed by automatic annotation (unreviewed entries).

Sub-pathway: L-histidine from 5-phospho-alpha-D-ribose 1-diphosphate
Step 1 of 9: ATP phosphoribosyltransferase (EC 2.4.2.17). Genes: hisG (EV196_106170, A0A4R1RGC6)
  1-(5-phospho-beta-D-ribosyl)-ATP + diphosphate = 5-phospho-alpha-D-ribose 1-diphosphate + ATP [RHEA:18473]
Step 3 of 9: phosphoribosyl-AMP cyclohydrolase (EC 3.5.4.19); phosphoribosyl-ATP diphosphatase (EC 3.6.1.31). Genes: hisI (EV196_106162, A0A4R1RG81)
  1-(5-phospho-beta-D-ribosyl)-5'-AMP + H2O = 1-(5-phospho-beta-D-ribosyl)-5-[(5-phospho-beta-D-ribosylamino)methylideneamino]imidazole-4-carboxamide [RHEA:20049]
  1-(5-phospho-beta-D-ribosyl)-ATP + H2O = 1-(5-phospho-beta-D-ribosyl)-5'-AMP + diphosphate + H(+) [RHEA:22828]
Step 4 of 9: 1-(5-phosphoribosyl)-5-[(5-phosphoribosylamino)methylideneamino]imidazole-4-carboxamide isomerase (EC 5.3.1.16). Genes: hisA (EV196_106164, A0A4R1RG74)
  1-(5-phospho-beta-D-ribosyl)-5-[(5-phospho-beta-D-ribosylamino)methylideneamino]imidazole-4-carboxamide = 5-[(5-phospho-1-deoxy-D-ribulos-1-ylimino)methylamino]-1-(5-phospho-beta-D-ribosyl)imidazole-4-carboxamide [RHEA:15469]
Step 5 of 9: imidazole glycerol-phosphate synthase (EC 4.3.2.10). Genes: hisF (EV196_106163, A0A4R1RH99)
  5-[(5-phospho-1-deoxy-D-ribulos-1-ylimino)methylamino]-1-(5-phospho-beta-D-ribosyl)imidazole-4-carboxamide + L-glutamine = D-erythro-1-(imidazol-4-yl)glycerol 3-phosphate + 5-amino-1-(5-phospho-beta-D-ribosyl)imidazole-4-carboxamide + L-glutamate + H(+) [RHEA:24793]
Step 5 of 9: imidazole glycerol-phosphate synthase (EC 4.3.2.10); glutaminase (EC 3.5.1.2). Genes: hisH (EV196_106166, A0A4R1RG65)
  5-[(5-phospho-1-deoxy-D-ribulos-1-ylimino)methylamino]-1-(5-phospho-beta-D-ribosyl)imidazole-4-carboxamide + L-glutamine = D-erythro-1-(imidazol-4-yl)glycerol 3-phosphate + 5-amino-1-(5-phospho-beta-D-ribosyl)imidazole-4-carboxamide + L-glutamate + H(+) [RHEA:24793]
  L-glutamine + H2O = L-glutamate + NH4(+) [RHEA:15889]
Step 6 of 9: imidazoleglycerol-phosphate dehydratase (EC 4.2.1.19); histidinol-phosphatase (EC 3.1.3.15). Genes: hisB (EV196_106167, A0A4R1RGB0)
  D-erythro-1-(imidazol-4-yl)glycerol 3-phosphate = 3-(imidazol-4-yl)-2-oxopropyl phosphate + H2O [RHEA:11040]
  L-histidinol phosphate + H2O = L-histidinol + phosphate [RHEA:14465]
Step 7 of 9: histidinol-phosphate transaminase (EC 2.6.1.9). Genes: hisC (EV196_106168, A0A4V2QDS1)
  L-histidinol phosphate + 2-oxoglutarate = 3-(imidazol-4-yl)-2-oxopropyl phosphate + L-glutamate [RHEA:23744]
Step 9 of 9: histidinol dehydrogenase (EC 1.1.1.23). Genes: hisD (EV196_106169, A0A4R1RG50)
  L-histidinol + 2 NAD(+) + H2O = L-histidine + 2 NADH + 3 H(+) [RHEA:20641]
